Gluconeogenesis in Luteibacter rhizovicinus

Class: Carbohydrate biosynthesis. Proteins placed by automatic annotation (unreviewed entries).

Member: phosphoenolpyruvate carboxykinase (GTP) (EC 4.1.1.32). Genes: pckG (EC912_10259, A0A4R3YRV3)
  oxaloacetate + GTP = phosphoenolpyruvate + GDP + CO2 [RHEA:10388]
Member: pyruvate, water dikinase (EC 2.7.9.2). Genes: EC912_101498 (A0A4R3YY22)
  pyruvate + ATP + H2O = phosphoenolpyruvate + AMP + phosphate + 2 H(+) [RHEA:11364]
Member: glucose-6-phosphate isomerase (EC 5.3.1.9). Genes: pgi (EC912_10382, A0A4R3YSC3)
  alpha-D-glucose 6-phosphate = beta-D-fructose 6-phosphate [RHEA:11816]
Member: triose-phosphate isomerase (EC 5.3.1.1). Genes: tpiA (EC912_10352, A0A4R3YS99)
  D-glyceraldehyde 3-phosphate = dihydroxyacetone phosphate [RHEA:18585]
